A KEGG organism pathway
Organism: Raphidiopsis curvata (Prokaryotes > Bacteria > Cyanobacteriota > Raphidiopsis)
Projected from a reference pathway through KEGG orthologs, so not all of it need apply to this organism.

Reaction sequence 1 (genes listed for only part of it)
1. Chorismate <=> Isochorismate (R01717, EC 5.4.4.2). Catalysed by menaquinone-specific isochorismate synthase: NIES932_31090.
2. Isochorismate => 2-Succinyl-5-enolpyruvyl-6-hydroxy-3-cyclohexene-1-carboxylate. Isochorismate + 2-Oxoglutarate <=> 2-Succinyl-5-enolpyruvyl-6-hydroxy-3-cyclohexene-1-carboxylate + CO2 (R08165, EC 2.2.1.9). Catalysed by 2-succinyl-5-enolpyruvyl-6-hydroxy-3-cyclohexene-1-carboxylate synthase: NIES932_22500.
3. 2-Succinyl-5-enolpyruvyl-6-hydroxy-3-cyclohexene-1-carboxylate => (1R,6R)-6-Hydroxy-2-succinylcyclohexa-2,4-diene-1-carboxylate. 2-Succinyl-5-enolpyruvyl-6-hydroxy-3-cyclohexene-1-carboxylate <=> (1R,6R)-6-Hydroxy-2-succinylcyclohexa-2,4-diene-1-carboxylate + Pyruvate (R08166, EC 4.2.99.20). Catalysed by 2-succinyl-6-hydroxy-2,4-cyclohexadiene-1-carboxylate synthase: NIES932_24450.
4. (1R,6R)-6-Hydroxy-2-succinylcyclohexa-2,4-diene-1-carboxylate => 2-Succinylbenzoate. 2-Succinylbenzoate + H2O <=> (1R,6R)-6-Hydroxy-2-succinylcyclohexa-2,4-diene-1-carboxylate (R04031, EC 4.2.1.113). Catalysed by o-succinylbenzoate synthase: NIES932_31110.
5. 2-Succinylbenzoate => 2-Succinylbenzoyl-CoA. ATP + 2-Succinylbenzoate + CoA <=> AMP + Diphosphate + 2-Succinylbenzoyl-CoA (R04030, EC 6.2.1.26). Catalysed by o-succinylbenzoate---CoA ligase: NIES932_31120.
6. 2-Succinylbenzoyl-CoA <=> 1,4-Dihydroxy-2-naphthoyl-CoA. 2-Succinylbenzoyl-CoA <=> 1,4-Dihydroxy-2-naphthoyl-CoA + H2O (R07263, EC 4.1.3.36). Catalysed by naphthoate synthase: NIES932_27480.
7. 1,4-Dihydroxy-2-naphthoyl-CoA => 1,4-Dihydroxy-2-naphthoate. 1,4-Dihydroxy-2-naphthoyl-CoA + H2O <=> 1,4-Dihydroxy-2-naphthoate + CoA (R07262, EC 3.1.2.28). Catalysed by 1,4-dihydroxy-2-naphthoyl-CoA hydrolase: NIES932_31130.
8. 1,4-Dihydroxy-2-naphthoate => 2-Carboxy-1,4-naphthoquinone. Reaction R12254. No gene is listed for this step.
9. 2-Carboxy-1,4-naphthoquinone + Phytyl diphosphate => 2-Phytyl-1,4-naphthoquinone. Phytyl diphosphate + 2-Carboxy-1,4-naphthoquinone <=> 2-Phytyl-1,4-naphthoquinone + Diphosphate + CO2 (R12255, EC 2.5.1.130). Catalysed by 2-carboxy-1,4-naphthoquinone phytyltransferase: NIES932_31100.
10. 2-Phytyl-1,4-naphthoquinone => Demethylphylloquinol. 2-Phytyl-1,4-naphthoquinone + NADPH + H+ <=> Demethylphylloquinol + NADP+ (R11061, EC 1.6.5.12). Catalysed by demethylphylloquinone reductase: NIES932_30470.
11. Demethylphylloquinol => Phylloquinol. Demethylphylloquinol + S-Adenosyl-L-methionine <=> Phylloquinol + S-Adenosyl-L-homocysteine (R04994, EC 2.1.1.329). Catalysed by demethylphylloquinol methyltransferase: NIES932_30780.

Reaction sequence 2 (genes listed for only part of it)
1. Phytyl diphosphate + Homogentisate => 2-Methyl-6-phytylquinol. Phytyl diphosphate + Homogentisate <=> 2-Methyl-6-phytylquinol + Diphosphate + CO2 (R07500, EC 2.5.1.115). Catalysed by homogentisate phytyltransferase / homogentisate geranylgeranyltransferase: NIES932_21800.
2. 2-Methyl-6-phytylquinol => 2,3-Dimethyl-5-phytylquinol. Reaction R07501. No gene is listed for this step.
3. 2,3-Dimethyl-5-phytylquinol <=> gamma-Tocopherol (R07502, EC 5.5.1.24). Catalysed by tocopherol cyclase: NIES932_02990.
4. gamma-Tocopherol => alpha-Tocopherol. S-Adenosyl-L-methionine + gamma-Tocopherol <=> S-Adenosyl-L-homocysteine + alpha-Tocopherol (R07236, EC 2.1.1.95). Catalysed by tocopherol O-methyltransferase: NIES932_21810.
5. From the product of step 1: 2-Methyl-6-phytylquinol <=> delta-Tocopherol (R07503, EC 5.5.1.24). Catalysed by tocopherol cyclase: NIES932_02990.
6. delta-Tocopherol => beta-Tocopherol. delta-Tocopherol + S-Adenosyl-L-methionine <=> beta-Tocopherol + S-Adenosyl-L-homocysteine (R07504, EC 2.1.1.95). Catalysed by tocopherol O-methyltransferase: NIES932_21810.
7. From the substrate of step 1: Geranylgeranyl diphosphate + Homogentisate => 6-Geranylgeranyl-2-methylbenzene-1,4-diol. Geranylgeranyl diphosphate + Homogentisate <=> Diphosphate + 6-Geranylgeranyl-2-methylbenzene-1,4-diol + CO2 (R10708, EC 2.5.1.116). Catalysed by homogentisate phytyltransferase / homogentisate geranylgeranyltransferase: NIES932_21800.
8. 6-Geranylgeranyl-2-methylbenzene-1,4-diol => 6-Geranylgeranyl-2,3-dimethylbenzene-1,4-diol. Reaction R10710. No gene is listed for this step.
9. 6-Geranylgeranyl-2,3-dimethylbenzene-1,4-diol => gamma-Tocotrienol. gamma-Tocotrienol <=> 6-Geranylgeranyl-2,3-dimethylbenzene-1,4-diol (R10624, EC 5.5.1.24). Catalysed by tocopherol cyclase: NIES932_02990.
10. gamma-Tocotrienol => alpha-Tocotrienol. S-Adenosyl-L-methionine + gamma-Tocotrienol <=> S-Adenosyl-L-homocysteine + alpha-Tocotrienol (R10491, EC 2.1.1.95). Catalysed by tocopherol O-methyltransferase: NIES932_21810.
11. From the product of step 7: 6-Geranylgeranyl-2-methylbenzene-1,4-diol => delta-Tocotrienol. delta-Tocotrienol <=> 6-Geranylgeranyl-2-methylbenzene-1,4-diol (R10623, EC 5.5.1.24). Catalysed by tocopherol cyclase: NIES932_02990.
12. delta-Tocotrienol => beta-Tocotrienol. S-Adenosyl-L-methionine + delta-Tocotrienol <=> S-Adenosyl-L-homocysteine + beta-Tocotrienol (R10492, EC 2.1.1.95). Catalysed by tocopherol O-methyltransferase: NIES932_21810.

Further reactions
* 4-Hydroxybenzoate + all-trans-Polyprenyl diphosphate => 4-Hydroxy-3-polyprenylbenzoate. all-trans-Polyprenyl diphosphate + 4-Hydroxybenzoate <=> 4-Hydroxy-3-polyprenylbenzoate + Diphosphate (R05000, EC 2.5.1.39). Catalysed by 4-hydroxybenzoate polyprenyltransferase: NIES932_01730.
* Chorismate <=> 4-Hydroxybenzoate. 4-Hydroxybenzoate + Pyruvate <=> Chorismate (R01302, EC 4.1.3.40). Catalysed by chorismate lyase: NIES932_09480.
* 4-Hydroxy-3-polyprenylbenzoate => 2-Polyprenylphenol. 2-Polyprenylphenol + CO2 <=> 4-Hydroxy-3-polyprenylbenzoate (R04985, EC 4.1.1.98). Catalysed by 4-hydroxy-3-polyprenylbenzoate decarboxylase: NIES932_00810; flavin prenyltransferase: NIES932_17520.
* 2-Polyprenyl-6-methoxyphenol => 2-Methoxy-6-all-trans-polyprenyl-1,4-benzoquinol. 2-Polyprenyl-6-methoxyphenol + Oxygen <=> 2-Methoxy-6-all-trans-polyprenyl-1,4-benzoquinol + H2O (R12658, EC 1.14.13.-). Catalysed by 2-octaprenyl-6-methoxyphenol hydroxylase: NIES932_01350.
* 3-(4-Hydroxyphenyl)pyruvate => Homogentisate. 3-(4-Hydroxyphenyl)pyruvate + Oxygen <=> Homogentisate + CO2 (R02521, EC 1.13.11.27). Catalysed by 4-hydroxyphenylpyruvate dioxygenase: NIES932_08280.
* 2-Polyprenyl-6-methoxyphenol + Oxygen <=> 2-Polyprenyl-6-methoxy-1,4-benzoquinone + H2O (R08773, EC 1.14.13.-). Catalysed by 2-octaprenyl-6-methoxyphenol hydroxylase: NIES932_01350.

This pathway is Ubiquinone and other terpenoid-quinone biosynthesis - Raphidiopsis curvata.
KEGG pathway rcs00130
Class: Metabolism > Metabolism of cofactors and vitamins

Ubiquinone (UQ), also called coenzyme Q, and plastoquinone (PQ) are electron carriers in oxidative phosphorylation and photosynthesis, respectively. The quinoid nucleus of ubiquinone is derived from the shikimate pathway; 4-hydroxybenzoate is directly formed from chorismate in bacteria, while it can be formed from either chorismate or tyrosine in yeast. The following biosynthesis of terpenoid moiety involves reactions of prenylation, decarboxylation, and three hydroxylations alternating with three methylations. The order of these reactions are somewhat different between bacteria and yeast. Phylloquinone (vitamin K1), menaquinone (vitamin K2), and tocopherol (vitamin E) are fat-soluble vitamins. Phylloquinone is a compound present in all photosynthetic plants serving as a cofactor for photosystem I-mediated electron transport. Menaquinone is an obligatory component of the electron-transfer pathway in bacteria.

Modules complete in this genome
* Phylloquinone biosynthesis, chorismate (+ phytyl-PP) => phylloquinol (M00932)
